Nucleocytoplasmic transport - Ipomoea nil (Japanese morning glory)
KEGG pathway ini03013
Organism: Ipomoea nil (Japanese morning glory) (Eukaryotes > Plants > Eudicots > Morning-glory family)
Genes are placed on KEGG's reference pathway by orthology. The organism may not use every step.
Class: Genetic Information Processing > Translation

Genes:
  109158966: aladin [K14320]
  109170195: zinc finger CCCH domain-containing protein 46 [K14321]
  109182301: protein GLE1 [K18723]
  109182256: DEAD-box ATP-dependent RNA helicase 38 [K18655; EC 5.6.2.7]
  109159070: DEAD-box ATP-dependent RNA helicase 38-like [K18655; EC 5.6.2.7]
  109171313: DEAD-box ATP-dependent RNA helicase 38-like [K18655; EC 5.6.2.7]
  109167229: protein RAE1 [K14298]
  109190956: nuclear pore complex protein NUP96 [K14297]
  109183133: nuclear pore complex protein NUP98B-like [K14297]
  109151313: nuclear pore complex protein NUP98A [K14297]
  109152397: nuclear pore complex protein NUP214 [K14317]
  109191699: nuclear pore complex protein NUP88 [K14318]
  109182838: RAN GTPase-activating protein 1 [K14319]
  109175733: RAN GTPase-activating protein 2-like [K14319]
  109177962: SUMO-conjugating enzyme SCE1 [K10577]
  109189122: SUMO-conjugating enzyme SCE1-like [K10577]
  109153255: SUMO-conjugating enzyme SCE1-like [K10577]
  109188777: SUMO-conjugating enzyme UBC9 [K10577]
  109185616: nuclear pore complex protein NUP160 [K14303]
  109179895: nuclear pore complex protein NUP85 [K14304]
  109158193: protein transport protein SEC13 homolog B-like [K14004]
  109178245: protein transport protein SEC13 homolog B-like [K14004]
  109187181: protein transport protein SEC13 homolog B-like [K14004]
  109190416: nuclear pore complex protein NUP107 [K14301]
  109192385: nuclear pore complex protein NUP133 [K14300]
  109147976: protein SEH1 [K14299]
  109173163: nuclear pore complex protein NUP43 [K14305]
  109174993: nuclear pore complex protein NUP62-like [K14306]
  109160906: nuclear pore complex protein NUP62-like [K14306]
  109188995: nuclear pore complex protein NUP58 [K14307]
  109193986: nuclear pore complex protein NUP54 [K14308]
  109184033: nuclear pore complex protein NUP205 [K14310]
  109164950: uncharacterized LOC109164950 [K14311]
  109166872: nuclear pore complex protein NUP155 [K14312]
  109181451: nuclear pore complex protein NUP93A-like [K14309]
  109188432: nuclear pore complex protein NUP35 [K14313]
  109159596: uncharacterized LOC109159596 [K14315]
  109180558: nuclear pore complex protein GP210 [K14314]
  109180491: uncharacterized LOC109180491 [K20724]
  109189242: transmembrane protein 33 homolog [K20724]
  109178237: nuclear-pore anchor [K09291]
  109188264: uncharacterized LOC109188264 [K14295]
  109152617: uncharacterized LOC109152617 [K14295]
  109182008: importin subunit alpha-2-like [K15042]
  109159900: importin subunit alpha-like [K15042]
  109170282: importin subunit alpha-2-like [K15042]
  109165197: importin subunit alpha-4-like [K15042]
  109181734: importin subunit alpha-4 [K15042]
  109156157: importin subunit alpha-9 [K15042]
  109158975: importin subunit beta-1-like [K14293]
  109189106: importin subunit beta-1 [K14293]
  109193924: importin subunit beta-1-like [K14293]
  109161489: transportin-1 [K18752]
  109158123: transportin MOS14 [K15436]
  109191176: transportin MOS14 [K15436]
  109165160: importin-4 [K20221]
  109160183: importin-5-like [K20222]
  109172750: importin-5-like [K20222]
  109172751: importin-5-like [K20222]
  109152330: importin-5-like [K20222]
  109172440: importin-5-like [K20222]
  109162008: importin beta-like SAD2 homolog [K20223]
  109167951: importin beta-like SAD2 [K20223]
  109146824: importin-9 [K20224]
  109159244: importin-11 [K25201]
  109157137: snurportin-1 [K13151]
  109189183: protein EXPORTIN 1A-like [K14290]
  109193338: protein EXPORTIN 1A [K14290]
  109156813: exportin-2-like [K18423]
  109182130: exportin-2-like [K18423]
  109190773: exportin-T-like [K14288]
  109192528: exportin-T-like [K14288]
  109187084: exportin-4 [K25203]
  109191446: protein HASTY 1 [K14289]
  109156074: exportin-7-like [K18460]
  109181540: exportin-7-like [K18460]
  109174649: GTP-binding nuclear protein Ran-3 [K07936]
  109162934: GTP-binding nuclear protein Ran/TC4 [K07936]
  109192861: elongation factor 1-alpha-like [K03231]
  109192863: elongation factor 1-alpha-like [K03231]
  109188736: elongation factor 1-alpha-like [K03231]
  109159157: elongation factor 1-alpha [K03231]
  109185232: uncharacterized LOC109185232 [K14291]
  109181644: uncharacterized LOC109181644 [K14291]
  109190618: nuclear cap-binding protein subunit 1 [K12882]
  109179388: nuclear cap-binding protein subunit 2 [K12883]
  109170881: 60S ribosomal export protein NMD3 [K07562]
  109177225: RNA-binding protein 8A-like [K12876]
  109175826: RNA-binding protein 8A-like [K12876]
  109179389: protein mago nashi homolog [K12877]
  109185844: eukaryotic initiation factor 4A-3 [K13025; EC 5.6.2.7]
  109185733: formin-like protein 5 [K12875]
  109149513: altered inheritance of mitochondria protein 21-like [K12875]
  109155961: histone deacetylase complex subunit SAP18 [K14324]
  109180056: serine/arginine-rich splicing factor SR45 [K14325]
  109165581: pinin [K13114]
  109177705: THO complex subunit 4D [K12881]
  109180352: THO complex subunit 4D [K12881]
  109186255: THO complex subunit 4C-like [K12881]
  109156368: THO complex subunit 4A-like [K12881]
  109186354: THO complex subunit 4A-like [K12881]
  109193064: THO complex subunit 4A-like [K12881]
  109186358: THO complex subunit 4-B-like [K12881]
  109192533: regulator of nonsense transcripts UPF2 [K14327]
  109169521: regulator of nonsense transcripts UPF3-like [K14328]
  109164904: regulator of nonsense transcripts UPF3-like [K14328]
  109169555: DEAD-box ATP-dependent RNA helicase 56-like [K12812; EC 5.6.2.7]
  109174283: DEAD-box ATP-dependent RNA helicase 56 [K12812; EC 5.6.2.7]
  109173681: serine/arginine repetitive matrix protein 1 [K13171]
  109169176: partner of Y14 and mago-like [K14294]
  109167124: partner of Y14 and mago-like [K14294]
  109148474: THO complex subunit 1 [K12878]
  109171901: THO complex subunit 2 [K12879]
  109149573: THO complex subunit 5B-like [K13174]
  109148041: THO complex subunit 6 [K13175]
  109193136: THO complex subunit 7A-like [K13176]
  109188074: THO complex subunit 3 [K12880]
